AMP biosynthesis via salvage pathway in Paraburkholderia atlantica

Class: Purine metabolism. Proteins placed by automatic annotation (unreviewed entries).

Sub-pathway: AMP from ADP
Step 1 of 1: adenylate kinase (EC 2.7.4.3). Genes: adk (HDG40_005885, A0A7W8QC43)
  AMP + ATP = 2 ADP [RHEA:12973]

Sub-pathway: AMP from adenine
Step 1 of 1: adenine phosphoribosyltransferase (EC 2.4.2.7). Genes: apt (HDG40_005463, A0A6I1PVU9)
  AMP + diphosphate = 5-phospho-alpha-D-ribose 1-diphosphate + adenine [RHEA:16609]
